Pathway: Phenylalanine metabolism - Pseudomonas defluvii
KEGG pathway pdeu00360
Organism: Pseudomonas defluvii (Prokaryotes > Bacteria > other Gammaproteobacteria > Pseudomonas)
Genes are placed on KEGG's reference pathway by orthology. The organism may not use every step.
Only part of this genome's gene assignments is listed here.
Class: Metabolism > Amino acid metabolism

## Phenylacetate degradation, phenylaxetate => acetyl-CoA/succinyl-CoA (module M00878, partly present)
(1) Phenylacetic acid => Phenylacetyl-CoA. ATP + Phenylacetic acid + CoA <=> AMP + Diphosphate + Phenylacetyl-CoA (R02539, EC 6.2.1.30). Catalysed by phenylacetate-CoA ligase: paaF (QEP73_16710).
(2) Phenylacetyl-CoA => 2-(1,2-Epoxy-1,2-dihydrophenyl)acetyl-CoA. Phenylacetyl-CoA + Oxygen + NADPH + H+ <=> 2-(1,2-Epoxy-1,2-dihydrophenyl)acetyl-CoA + H2O + NADP+ (R09838, EC 1.14.13.149). Catalysed by ring-1,2-phenylacetyl-CoA epoxidase subunit PaaA: paaA (QEP73_16705); ring-1,2-phenylacetyl-CoA epoxidase subunit PaaB: paaB (QEP73_16700); ring-1,2-phenylacetyl-CoA epoxidase subunit PaaC: paaC (QEP73_16695); ring-1,2-phenylacetyl-CoA epoxidase subunit PaaD: paaJ (QEP73_16690); ring-1,2-phenylacetyl-CoA epoxidase subunit PaaE: paaK (QEP73_16685).
(3) 2-(1,2-Epoxy-1,2-dihydrophenyl)acetyl-CoA <=> 2-Oxepin-2(3H)-ylideneacetyl-CoA (R09837, EC 5.3.3.18). Catalysed by 2-(1,2-epoxy-1,2-dihydrophenyl)acetyl-CoA isomerase: paaG (QEP73_16730).
(4) 2-Oxepin-2(3H)-ylideneacetyl-CoA => 3-Oxo-5,6-dehydrosuberyl-CoA semialdehyde. 2-Oxepin-2(3H)-ylideneacetyl-CoA + H2O <=> 3-Oxo-5,6-dehydrosuberyl-CoA semialdehyde (R09836, EC 3.3.2.12). Catalysed by oxepin-CoA hydrolase / 3-oxo-5,6-dehydrosuberyl-CoA semialdehyde dehydrogenase: paaZ (QEP73_16665).
(5) 3-Oxo-5,6-dehydrosuberyl-CoA semialdehyde => 3-Oxo-5,6-dehydrosuberyl-CoA. 3-Oxo-5,6-dehydrosuberyl-CoA semialdehyde + NADP+ + H2O <=> 3-Oxo-5,6-dehydrosuberyl-CoA + NADPH + H+ (R09820, EC 1.2.1.91). Catalysed by oxepin-CoA hydrolase / 3-oxo-5,6-dehydrosuberyl-CoA semialdehyde dehydrogenase: paaZ.
(6) 3-Oxo-5,6-dehydrosuberyl-CoA => 5-Carboxy-2-pentenoyl-CoA. 3-Oxo-5,6-dehydrosuberyl-CoA + CoA <=> 5-Carboxy-2-pentenoyl-CoA + Acetyl-CoA (R09839, EC 2.3.1.223). Catalysed by 2-(1,2-epoxy-1,2-dihydrophenyl)acetyl-CoA isomerase: paaG.
(7) 5-Carboxy-2-pentenoyl-CoA => (3S)-3-Hydroxyadipyl-CoA. 5-Carboxy-2-pentenoyl-CoA + H2O <=> (3S)-3-Hydroxyadipyl-CoA (R06942, EC 4.2.1.17). Catalysed by enoyl-CoA hydratase: QEP73_16735.
(8) (3S)-3-Hydroxyadipyl-CoA => 3-Oxoadipyl-CoA. Reaction R06941.
(9) 3-Oxoadipyl-CoA => Succinyl-CoA. Reaction R00829.

## Further reactions
- Phenylacetyl-CoA => Phenylacetic acid. Phenylacetyl-CoA + H2O <=> Phenylacetic acid + CoA (R09840, EC 3.1.2.-). Catalysed by acyl-CoA thioesterase: paaI (QEP73_16720).
- Phenylpyruvate <=> L-Phenylalanine. L-Phenylalanine + 2-Oxoglutarate <=> Phenylpyruvate + L-Glutamate (R00694, EC 2.6.1.57, 2.6.1.9). Catalysed by histidinol-phosphate aminotransferase: hisC (QEP73_09895); aromatic-amino-acid transaminase: QEP73_15820, QEP73_21830.
- D-Phenylalanine => Phenylpyruvate. D-Phenylalanine + H2O + Quinone <=> Phenylpyruvate + Ammonia + Hydroquinone (R01374, EC 1.4.5.1). Catalysed by D-amino-acid dehydrogenase: dadA (QEP73_04290).
- L-Phenylalanine => 2-Phenylacetamide. L-Phenylalanine + Oxygen <=> 2-Phenylacetamide + CO2 (R00698, EC 1.11.1.21). Catalysed by catalase-peroxidase: katG (QEP73_13605).
- L-Phenylalanine => L-Tyrosine. Tetrahydrobiopterin + L-Phenylalanine + Oxygen <=> Dihydrobiopterin + L-Tyrosine + H2O (R01795, EC 1.14.16.1). Catalysed by phenylalanine-4-hydroxylase: phhA (QEP73_11700).
- Phenylethyl alcohol <=> Phenylacetaldehyde. Phenylethyl alcohol + NAD+ <=> Phenylacetaldehyde + NADH + H+ (R02611, EC 1.1.1.90). Catalysed by aryl-alcohol dehydrogenase: QEP73_17355.
